# Sphingolipid metabolism - Paracoccus seriniphilus
KEGG pathway psew00600
Organism: Paracoccus seriniphilus (Prokaryotes > Bacteria > Alphaproteobacteria > Paracoccus)
Genes are placed on KEGG's reference pathway by orthology. The organism may not use every step.
Class: Metabolism > Lipid metabolism

Reactions
* Gangliotriaosylceramide-II3 sulfate => Lactosylceramide sulfate. Gangliotriaosylceramide-II3 sulfate + H2O <=> Lactosylceramide sulfate + N-Acetyl-D-galactosamine (R12963, EC 3.2.1.52). Catalysed by hexosaminidase: JHW44_18815.
* Globoside => alpha-D-Galactosyl-(1->4)-beta-D-galactosyl-(1->4)-beta-D-glucosyl-(1<->1)-ceramide. alpha-D-Galactosyl-(1->4)-beta-D-galactosyl-(1->4)-beta-D-glucosyl-(1<->1)-ceramide + N-Acetyl-D-galactosamine <=> Globoside + H2O (R04184, EC 3.2.1.52). Catalysed by hexosaminidase: JHW44_18815.
* N-Acetyl-D-galactosaminyl-(N-acetylneuraminyl)-D-galactosyl-D-glucosylceramide => GM3. N-Acetyl-D-galactosaminyl-(N-acetylneuraminyl)-D-galactosyl-D-glucosylceramide + H2O <=> GM3 + N-Acetyl-D-galactosamine (R04586, EC 3.2.1.52). Catalysed by hexosaminidase: JHW44_18815.
* GA2 => Lactosylceramide. GA2 + H2O <=> Lactosylceramide + N-Acetyl-D-galactosamine (R03492, EC 3.2.1.52). Catalysed by hexosaminidase: JHW44_18815.

Compounds on the reference map, across all species
L-Serine; Palmitoyl-CoA; N-Acylsphingosine; Sphingosine; Ethanolamine phosphate; Sphingomyelin; Sphinganine; Sphinganine 1-phosphate; Glucosylceramide; Lactosylceramide; Psychosine; Galactosylceramide; 3-Dehydrosphinganine; Ceramide 1-phosphate; D-Glucosylsphingosine; Globoside; Lactosylceramide sulfate; Sphingosyl-phosphocholine; GM3; alpha-D-Galactosyl-(1->4)-beta-D-galactosyl-(1->4)-beta-D-glucosyl-(1<->1)-ceramide; N-Acetyl-D-galactosaminyl-(N-acetylneuraminyl)-D-galactosyl-D-glucosylceramide; D-Galactosyl-N-acetyl-D-galactosaminyl-(N-acetylneuraminyl)-D-galactosyl-D-glucosylceramide; Ceramide 2-aminoethylphosphonate; Ceramide phosphoethanolamine; Sphingosine 1-phosphate; Sulfatide; Digalactosylceramide; Digalactosylceramide sulfate; GM4; GA2; GA1; Dihydroceramide; Phytosphingosine; Phytoceramide; Gangliotriaosylceramide-II3 sulfate; Oxidized ceramide

Related pathways
* Glycine, serine and threonine metabolism
